KDO(2)-lipid A biosynthesis in Ehrlichia japonica

Class: Glycolipid biosynthesis. Proteins placed by automatic annotation (unreviewed entries).

Other members. Genes: acpP (EHF_0769, X5GBN0)
